Mevalonate pathway

Organism: Ananas comosus
Source: Plant Reactome R-ACO-1119615; GO: isoprenoid biosynthetic process (GO:0008299)

Inferred computationally, by protein orthology, from the curated rice pathway; names of forms and residue numbers follow that pathway's proteins.

Part of: Secondary metabolism

Steps, following the curated links (steps without a link are placed after those that make their inputs):

1. Hydroxymethylglutaryl-CoA reductase (NADPH)
Inputs: bHMG-CoA + 2 NADPH
Outputs: CoA-SH + 2 NADP+ + (R)-mevalonate
Location: cytosol
Enzyme or catalyst: Homologues of 3-hydroxy-3-methylglutaryl-coenzyme A reductase (LOC_OS08G40180.1), hydroxymethylglutaryl-CoA reductase (NADPH) activity (EC 1.1.1.34)
Where:
  bHMG-CoA = (3S)-3-hydroxy-3-methylglutaryl-CoA(5-)
  CoA-SH = coenzyme A(4-)
  (R)-mevalonate = mevalonic acid
  Homologues of 3-hydroxy-3-methylglutaryl-coenzyme A reductase (LOC_OS08G40180.1) = any of HMGR, Aco000729.1.path1
Next: step 2

2. mevalonate kinase
Inputs: (R)-mevalonate + ATP
Outputs: MVA5P + ADP
Location: cytosol
Enzyme or catalyst: Aco027712.1.path1, mevalonate kinase activity (EC 2.7.1.36)
Where:
  MVA5P = (R)-5-phosphonatomevalonate(3-)

3. diphosphomevalonate decarboxylase
Inputs: MVA5PP + ATP
Outputs: Pi + CO2 + ADP + IPPP
Location: cytosol
Enzyme or catalyst: Aco003323.1.path1, diphosphomevalonate decarboxylase activity (EC 4.1.1.33)
Where:
  MVA5PP = (R)-5-diphosphonatomevalonate(4-)
  IPPP = isopentenyl diphosphate(3-)
Leads on, in another pathway, to: Isopentenyl-diphosphate delta-isomerase (in Methylerythritol phosphate pathway)

4. isopentenyl-diphosphate delta-isomerase
Inputs: IPPP
Outputs: DMAPP
Location: plastid stroma
Enzyme or catalyst: LOC109722818, isopentenyl-diphosphate delta-isomerase activity (EC 5.3.3.2)
Where:
  DMAPP = prenyl diphosphate
Follows, from another pathway: 1-hydroxy-2-methyl-2-(E)-butenyl 4-diphosphate+NAD(P)H+H+->delta3-isopentenyl-PP+NAD(P)++H2O (in Methylerythritol phosphate pathway)

5. Acetyl-CoA C-acetyltransferase
Inputs: 2 Ac-CoA
Outputs: ACA-CoA + CoA-SH
Location: cytosol
Enzyme or catalyst: acetyl-CoA C-acetyltransferase, acetyl-CoA C-acetyltransferase activity (EC 2.3.1.9)
Where:
  Ac-CoA = acetyl-CoA(4-)
  ACA-CoA = acetoacetyl-CoA(4-)
  acetyl-CoA C-acetyltransferase = any of Homologues of acetyl-CoA acetyltransferase (LOC_OS09G07830.1), Aco016421.1.path1
  Homologues of acetyl-CoA acetyltransferase (LOC_OS09G07830.1) = any of LOC109720806, Aco028186.1.path1

Members (8): Aco000729.1.path1, Aco003323.1.path1, Aco016421.1.path1, Aco027712.1.path1, Aco028186.1.path1, HMGR, LOC109720806, LOC109722818